CTP biosynthesis via de novo pathway in Acanthaster planci

Class: Pyrimidine metabolism. Proteins placed by automatic annotation (unreviewed entries).

Sub-pathway: CTP from UDP
Step 2 of 2: CTP synthase (glutamine hydrolyzing) (EC 6.3.4.2). Genes: LOC110984495 (A0A8B7Z471)
  UTP + L-glutamine + ATP + H2O = CTP + L-glutamate + ADP + phosphate + 2 H(+) [RHEA:26426]
